Organism: Prasinoderma coloniale
Source: MapMan bin assignment (PLAZA 5.0)

Genes assigned to this bin (16):
PRCOL_00000271, PRCOL_00000305, PRCOL_00000339, PRCOL_00000343, PRCOL_00001018, PRCOL_00001222, PRCOL_00001277, PRCOL_00001329, PRCOL_00001826, PRCOL_00002062, PRCOL_00004771, PRCOL_00004883, PRCOL_00005321, PRCOL_00005368, PRCOL_00005663, PRCOL_00006468

MapMan bin: Protein modification > protein folding > protein folding catalyst (Cyclophilin)
Identifier: 18.13.1
Parent bin: Protein modification > protein folding
